Riboflavin biosynthesis in Paraburkholderia bryophila

Class: Cofactor biosynthesis. Proteins placed by automatic annotation (unreviewed entries).

Sub-pathway: 2-hydroxy-3-oxobutyl phosphate from D-ribulose 5-phosphate
Step 1 of 1: 3,4-dihydroxy-2-butanone-4-phosphate synthase (EC 4.1.99.12). Genes: ribB (GGD40_003413, A0A7Y9WN25), ribB (GGD40_003150, A0A7Y9WP04)
  D-ribulose 5-phosphate = (2S)-2-hydroxy-3-oxobutyl phosphate + formate + H(+) [RHEA:18457]

Sub-pathway: 5-amino-6-(D-ribitylamino)uracil from GTP
Step 1 of 4: GTP cyclohydrolase II (EC 3.5.4.25). Genes: ribA (GGD40_007148, A0A7Z0BCH9)
  GTP + 4 H2O = 2,5-diamino-6-hydroxy-4-(5-phosphoribosylamino)-pyrimidine + formate + 2 phosphate + 3 H(+) [RHEA:23704]
Step 2 of 4: diaminohydroxyphosphoribosylaminopyrimidine deaminase (EC 3.5.4.26); 5-amino-6-(5-phosphoribosylamino)uracil reductase (EC 1.1.1.193). Genes: GGD40_003426 (A0A7Z0B8Z9)
  2,5-diamino-6-hydroxy-4-(5-phosphoribosylamino)-pyrimidine + H2O + H(+) = 5-amino-6-(5-phospho-D-ribosylamino)uracil + NH4(+) [RHEA:21868]
  5-amino-6-(5-phospho-D-ribitylamino)uracil + NADP(+) = 5-amino-6-(5-phospho-D-ribosylamino)uracil + NADPH + H(+) [RHEA:17845]

Sub-pathway: riboflavin from 2-hydroxy-3-oxobutyl phosphate and 5-amino-6-(D-ribitylamino)uracil
Step 1 of 2: 6,7-dimethyl-8-ribityllumazine synthase (EC 2.5.1.78). Genes: ribH (GGD40_003412, A0A329CTW2)
  (2S)-2-hydroxy-3-oxobutyl phosphate + 5-amino-6-(D-ribitylamino)uracil = 6,7-dimethyl-8-(1-D-ribityl)lumazine + phosphate + 2 H2O + H(+) [RHEA:26152]
